One subsystem of phaeogem Ectocarpus subulatus, a genome-scale metabolic model of Ectocarpus subulatus: 4 reactions and 87 genes.

reaction | equation | compartment | EC | gene rule | PMID
ubiquinol-cytochrome-c reductase | a ubiquinol [cytosol] + 2 an oxidized c-type cytochrome [extracellular] => 2 H+ [extracellular] + a ubiquinone [cytosol] + 2 a reduced c-type cytochrome [extracellular] | several | - | (EsuBft253_13) or (EsuBft223_10) or (EsuBft132_17) or (EsuBft132_13) or (EsuBft64_18) or (EsuBft223_13) or (EsuBft1915_2) or (EsuBft1022_8) or (EsuBft1915_3) or (EsuBft715_13) or (EsuBft223_11) or (EsuBft223_12) | -
CYTOCHROME-C-OXIDASE-RXN | 8 H+ [cytosol] + dioxygen [cytosol] + 4 a reduced c-type cytochrome [extracellular] => 4 H+ [extracellular] + 2 H2O [cytosol] + 4 an oxidized c-type cytochrome [extracellular] | several | - | (EsuBft122_19) or (EsuBft598_8) or (EsuBft1636_4) or (EsuBft441_18) or (EsuBft522_8) or (EsuBft132_6) or (EsuBft5983_2) or (EsuBft1111_3) or (EsuBft122_20) or (EsuBft441_19) or (EsuBft122_21) or (EsuBft100_16) or (EsuBft5983_3) | -
NADH dehydrogenase (ubiquinone) | a ubiquinone + NADH + H+ => a ubiquinol + NAD+ | cytosol | - | (EsuBft1428_4) or (EsuBft229_17) or (EsuBft133_5) or (EsuBft1022_6) or (EsuBft63_16) or (EsuBft1502_7) or (EsuBft1300_2) or (EsuBft47_6) or (EsuBft1738_5) or (EsuBft186_17) or (EsuBft76_8) or (EsuBft1123_5) or (EsuBft2114_2) or (EsuBft581_12) or (EsuBft116_29) or (EsuBft846_10) or (EsuBft387_10) or (EsuBft526_12) or (EsuBft76_12) or (EsuBft1517_3) or (EsuBft1517_7) or (EsuBft76_14) or (EsuBft76_9) or (EsuBft1301_4) or (EsuBft1300_4) or (EsuBft47_8) or (EsuBft846_12) or (EsuBft76_15) or (EsuBft1517_2) or (EsuBft3079_2) or (EsuBft2328_2) or (EsuBft1517_4) or (EsuBft2328_3) or (EsuBft1517_6) or (EsuBft846_11) or (EsuBft76_10) or (EsuBft47_7) or (EsuBft1517_5) or (EsuBft1300_3) or (EsuBft2572_2) or (EsuBft846_13) or (EsuBft76_13) or (EsuBft76_11) or (EsuBft2572_3) or (EsuBft1301_3) | -
succinate dehydrogenase (irreversible) | a ubiquinone + succinate => a ubiquinol + fumarate | cytosol | - | (EsuBft1820_4) or (EsuBft58_27) or (EsuBft214_25) or (EsuBft344_11) or (EsuBft621_5) or (EsuBft869_5) or (EsuBft869_6) or (EsuBft869_11) or (EsuBft869_10) or (EsuBft1820_5) or (EsuBft869_8) or (EsuBft869_2) or (EsuBft869_12) or (EsuBft869_3) or (EsuBft869_7) or (EsuBft869_9) or (EsuBft869_4) | -

Subsystem: aerobic respiration II (cytochrome c) (yeast)